A KEGG organism pathway
Organism: Dasypus novemcinctus (nine-banded armadillo) (Eukaryotes > Animals > Mammals > other Eutheria)
Projected from a reference pathway through KEGG orthologs, so not all of it need apply to this organism.

Genes
  PSMB6 (101411043): LOW QUALITY PROTEIN: proteasome subunit beta type-6 [K02738; EC 3.4.25.1]
  PSMF1 (101411636): proteasome inhibitor PI31 subunit [K06700]
  PSMA6 (101413442): proteasome subunit alpha type-6 [K02730; EC 3.4.25.1]
  ADRM1 (101413566): LOW QUALITY PROTEIN: proteasomal ubiquitin receptor ADRM1 [K06691]
  PSMB5 (101414488): proteasome subunit beta type-5 [K02737; EC 3.4.25.1]
  PSMC4 (101414631): 26S proteasome regulatory subunit 6B [K03063]
  PSMD13 (101415689): 26S proteasome non-ATPase regulatory subunit 13 [K03039]
  PSMB3 (101416657): proteasome subunit beta type-3 [K02735; EC 3.4.25.1]
  PSMA7 (101416667): proteasome subunit alpha type-7 [K02731; EC 3.4.25.1]
  PSMC1 (101416831): 26S proteasome regulatory subunit 4 [K03062]
  101417745: 20S proteasome subunit beta 3 [K02735; EC 3.4.25.1]
  PSMD12 (101420436): LOW QUALITY PROTEIN: 26S proteasome non-ATPase regulatory subunit 12 [K03035]
  PSMA3 (101420460): proteasome subunit alpha type-3 isoform X1 [K02727; EC 3.4.25.1]
  PSMD14 (101420685): 26S proteasome non-ATPase regulatory subunit 14 [K03030]
  PSMD4 (101421174): 26S proteasome non-ATPase regulatory subunit 4 isoform X1 [K03029]
  PSMB7 (101421409): proteasome subunit beta type-7 [K02739; EC 3.4.25.1]
  PSMB9 (101422439): proteasome subunit beta type-9 [K02741; EC 3.4.25.1]
  IFNG (101422877): interferon gamma [K04687]
  PSMB8 (101422881): proteasome subunit beta type-8 isoform X1 [K02740; EC 3.4.25.1]
  PSMA5 (101423206): LOW QUALITY PROTEIN: proteasome subunit alpha type-5 [K02729; EC 3.4.25.1]
  PSMD1 (101423375): 26S proteasome non-ATPase regulatory subunit 1 [K03032]
  PSMA4 (101424495): proteasome subunit alpha type-4 [K02728; EC 3.4.25.1]
  101426202: 20S proteasome subunit alpha 7 [K02727; EC 3.4.25.1]
  PSMB2 (101426960): proteasome subunit beta type-2 [K02734; EC 3.4.25.1]
  PSMB4 (101427222): proteasome subunit beta type-4 [K02736; EC 3.4.25.1]
  POMP (101427569): proteasome maturation protein [K11599]
  PSMC6 (101428360): 26S proteasome regulatory subunit 10B [K03064]
  101428566: 20S proteasome subunit beta 2 [K02739; EC 3.4.25.1]
  PSMB11 (101429169): proteasome subunit beta type-11 [K11598; EC 3.4.25.1]
  PSMD6 (101431001): 26S proteasome non-ATPase regulatory subunit 6 [K03037]
  PSMD3 (101431882): 26S proteasome non-ATPase regulatory subunit 3 [K03033]
  PSMD2 (101432441): 26S proteasome non-ATPase regulatory subunit 2 [K03028]
  PSMD8 (101433348): 26S proteasome non-ATPase regulatory subunit 8 [K03031]
  PSMB10 (101434444): proteasome subunit beta type-10 isoform X2 [K02733; EC 3.4.25.1]
  PSMB1 (101434834): proteasome subunit beta type-1 [K02732; EC 3.4.25.1]
  PSMC3 (101436834): 26S proteasome regulatory subunit 6A isoform X1 [K03065]
  PSME2 (101437584): proteasome activator complex subunit 2 [K06697]
  PSMD11 (101439386): LOW QUALITY PROTEIN: 26S proteasome non-ATPase regulatory subunit 11 [K03036]
  PSMA1 (101441413): LOW QUALITY PROTEIN: proteasome subunit alpha type-1 [K02725; EC 3.4.25.1]
  PSMA2 (101442089): proteasome subunit alpha type-2 [K02726; EC 3.4.25.1]
  PSMA8 (101442217): proteasome subunit alpha type-7-like isoform X1 [K02731; EC 3.4.25.1]
  PSMD9 (101443144): 26S proteasome non-ATPase regulatory subunit 9 [K06693]
  PSMD7 (101443291): 26S proteasome non-ATPase regulatory subunit 7 [K03038]
  PSME4 (101444821): LOW QUALITY PROTEIN: proteasome activator complex subunit 4 [K06699]
  PSMC5 (101445299): 26S protease regulatory subunit 8 [K03066]
  PSME1 (101445479): proteasome activator complex subunit 1 [K06696]
  101445757: proteasome maturation protein [K11599]
  PSMC2 (101446378): 26S proteasome regulatory subunit 7 [K03061]
  PSME3 (101446749): LOW QUALITY PROTEIN: proteasome activator complex subunit 3 [K06698]
  105747350: proteasome activator subunit 3 (PA28 gamma) [K06698]

This pathway is Proteasome - Dasypus novemcinctus (nine-banded armadillo).
KEGG pathway dnm03050
Class: Genetic Information Processing > Folding, sorting and degradation

The proteasome is a protein-destroying apparatus involved in many essential cellular functions, such as regulation of cell cycle, cell differentiation, signal transduction pathways, antigen processing for appropriate immune responses, stress signaling, inflammatory responses, and apoptosis. It is capable of degrading a variety of cellular proteins in a rapid and timely fashion and most substrate proteins are modified by ubiquitin before their degradation by the proteasome. The proteasome is a large protein complex consisting of a proteolytic core called the 20S particle and ancillary factors that regulate its activity in various ways. The most common form is the 26S proteasome containing one 20S core particle and two 19S regulatory particles that enable the proteasome to degrade ubiquitinated proteins by an ATP-dependent mechanism. Another form is the immunoproteasome containing two 11S regulatory particles, PA28 alpha and PA28 beta, which are induced by interferon gamma under the conditions of intensified immune response. Other regulatory particles include PA28 gamma and PA200. Although PA28 gamma also belongs to a family of activators of the 20S proteasome, it is localized within the nucleus and forms a homoheptamer. PA28 gamma has been implicated in the regulation of cell cycle progression and apoptosis. PA200 has been identified as a large nuclear protein that stimulates proteasomal hydrolysis of peptides.

Related pathways
  Ubiquitin mediated proteolysis
